# Mycolic acid biosynthesis - Microvirga terrae
KEGG pathway mtez00074
Organism: Microvirga terrae (Prokaryotes > Bacteria > Alphaproteobacteria > Microvirga)
Projected from a reference pathway through KEGG orthologs, so not all of it need apply to this organism.
Only part of this genome's gene assignments is listed here.
Class: Metabolism > Lipid metabolism

[Reactions]
Malonyl-CoA + Acyl-carrier protein => Malonyl-[acyl-carrier protein]. Malonyl-CoA + Acyl-carrier protein <=> CoA + Malonyl-[acyl-carrier protein] (R01626, EC 2.3.1.39). Catalysed by [acyl-carrier-protein] S-malonyltransferase: fabD (HPT29_016050).
Apo-[acyl-carrier protein] => Acyl-carrier protein. CoA + Apo-[acyl-carrier protein] <=> Adenosine 3',5'-bisphosphate + Acyl-carrier protein (R01625, EC 2.7.8.7). Catalysed by holo-[acyl-carrier protein] synthase: acpS (HPT29_012470).
